One subsystem of ecModel_batch (Yeast-Species-GEMs, ec_Saccharomyces_eubayanus_GEM), a genome-scale metabolic model of Saccharomyces eubayanus: 34 reactions and 35 genes.

reaction | equation | compartment | EC | gene rule | PMID
alanyl-tRNA synthetase | ATP + L-alanine + tRNA(Ala) => Ala-tRNA(Ala) + AMP + diphosphate | cytoplasm | 6.1.1.7 | ALA1 [Saccharomyces_eubayanus@Seq_303] | -
arginyl-tRNA synthetase | ATP + L-arginine + tRNA(Arg) => AMP + Arg-tRNA(Arg) + diphosphate | cytoplasm | 6.1.1.19 | YDR341C | -
arginyl-tRNA synthetase | ATP + L-arginine + tRNA(Arg) => AMP + Arg-tRNA(Arg) + diphosphate | mitochondrion | 6.1.1.19 | MSR1 [A0A0L8RPV3_SACEU] | -
Asparaginyl-tRNA synthetase | ATP + L-asparagine + tRNA(Asn) => AMP + Asn-tRNA(Asn) + diphosphate | cytoplasm | 6.1.1.22 | DED81 [A0A0L8RIS7_SACEU] | -
asparaginyl-tRNA synthetase, miotchondrial | ATP + L-asparagine + tRNA(Asn) => AMP + Asn-tRNA(Asn) + diphosphate | mitochondrion | 6.1.1.22 | SLM5 [A0A0L8RN26_SACEU] | -
Aspartyl-tRNA synthetase | ATP + L-aspartate + tRNA(Asp) => AMP + Asp-tRNA(Asp) + diphosphate | cytoplasm | 6.1.1.12 | DPS1 [A0A0L8RE32_SACEU] | -
Aspartyl-tRNA synthetase | ATP + L-aspartate + tRNA(Asp) => AMP + Asp-tRNA(Asp) + diphosphate | mitochondrion | 6.1.1.12 | MSD1 [A0A0L8R9W3_SACEU] | -
cysteinyl-tRNA synthetase | ATP + L-cysteine + tRNA(Cys) => AMP + Cys-tRNA(Cys) + diphosphate | cytoplasm | 6.1.1.16 | YNL247W [A0A0L8RBW3_SACEU] | -
glutaminyl-tRNA synthetase | ATP + L-glutamine + tRNA(Gln) => AMP + diphosphate + Gln-tRNA(Gln) | cytoplasm | 6.1.1.18 | GLN4 [A0A0L8RBV7_SACEU] | -
glutamyl-tRNA synthetase | ATP + L-glutamate + tRNA(Glu) => AMP + diphosphate + Glu-tRNA(Glu) | cytoplasm | 6.1.1.17 | GUS1 [A0A0L8RJF9_SACEU] | -
glutamyl-tRNA synthetase | ATP + L-glutamate + tRNA(Glu) => AMP + diphosphate + Glu-tRNA(Glu) | mitochondrion | 6.1.1.17 | MSE1 [A0A0L8RIM3_SACEU] | -
glycyl-tRNA synthetase | ATP + L-glycine + tRNA(Gly) => AMP + diphosphate + Gly-tRNA(Gly) | cytoplasm | 6.1.1.14 | GRS1 [A0A0L8RLW5_SACEU] or GRS2 [YPR081C] | -
histidyl-tRNA synthetase | ATP + L-histidine + tRNA(His) => AMP + diphosphate + His-tRNA(His) | cytoplasm | 6.1.1.21 | HTS1 [A0A0L8RAA8_SACEU] | -
histidyl-tRNA synthetase | ATP + L-histidine + tRNA(His) => AMP + diphosphate + His-tRNA(His) | mitochondrion | 6.1.1.21 | HTS1 [A0A0L8RAA8_SACEU] | -
isoleucyl-tRNA synthetase | ATP + L-isoleucine + tRNA(Ile) => AMP + diphosphate + Ile-tRNA(Ile) | cytoplasm | 6.1.1.5 | ILS1 [A0A0L8RMU2_SACEU] | -
isoleucyl-tRNA synthetase | ATP + L-isoleucine + tRNA(Ile) => AMP + diphosphate + Ile-tRNA(Ile) | mitochondrion | 6.1.1.5 | ISM1 [A0A0L8RA08_SACEU] | -
leucyl-tRNA synthetase | ATP + L-leucine + tRNA(Leu) => AMP + diphosphate + Leu-tRNA(Leu) | cytoplasm | 6.1.1.4 | CDC60 [A0A0L8R9P3_SACEU] | -
leucyl-tRNA synthetase | ATP + L-leucine + tRNA(Leu) => AMP + diphosphate + Leu-tRNA(Leu) | mitochondrion | 6.1.1.4 | NAM2 [A0A0L8RF38_SACEU] | -
methionyl-tRNA synthetase | ATP + L-methionine + tRNA(Met) => AMP + diphosphate + Met-tRNA(Met) | cytoplasm | 6.1.1.10 | MES1 [A0A0L8RJY5_SACEU] | -
methionyl-tRNA synthetase | ATP + L-methionine + tRNA(Met) => AMP + diphosphate + Met-tRNA(Met) | mitochondrion | 6.1.1.10 | MSM1 [A0A0L8RJR3_SACEU] | -
phenylalanyl-tRNA synthetase | ATP + L-phenylalanine + tRNA(Phe) => AMP + diphosphate + Phe-tRNA(Phe) | cytoplasm | 6.1.1.20 | FRS2 [A0A0L8RJY9_SACEU] and FRS1 [A0A0L8REB0_SACEU] | -
phenylalanyl-tRNA synthetase | ATP + L-phenylalanine + tRNA(Phe) => AMP + diphosphate + Phe-tRNA(Phe) | mitochondrion | 6.1.1.20 | MSF1 [YPR047W] | -
prolyl-tRNA synthetase | ATP + L-proline + tRNA(Pro) => AMP + diphosphate + H+ + Pro-tRNA(Pro) | cytoplasm | 6.1.1.15 | YHR020W [A0A0L8RI18_SACEU] | -
seryl-tRNA synthetase | ATP + L-serine + tRNA(Ser) => AMP + diphosphate + Ser-tRNA(Ser) | cytoplasm | 6.1.1.11 | SES1 [A0A0L8RNY8_SACEU] or DIA4 [A0A0L8RQ44_SACEU] | -
threonyl-tRNA synthetase | ATP + L-threonine + tRNA(Thr) => AMP + diphosphate + Thr-tRNA(Thr) | cytoplasm | 6.1.1.3 | THS1 [A0A0L8RH66_SACEU] | -
threonyl-tRNA synthetase | ATP + L-threonine + tRNA(Thr) => AMP + diphosphate + Thr-tRNA(Thr) | mitochondrion | 6.1.1.3 | MST1 [A0A0L8RFK4_SACEU] | -
tryptophanyl-tRNA synthetase | ATP + L-tryptophan + tRNA(Trp) => AMP + diphosphate + Trp-tRNA(Trp) | cytoplasm | 6.1.1.2 | WRS1 [A0A0L8RHQ9_SACEU] | -
valyl-tRNA synthetase | ATP + L-valine + tRNA(Val) => AMP + diphosphate + Val-tRNA(Val) | cytoplasm | 6.1.1.9 | VAS1 [A0A0L8RJQ5_SACEU] | -
valyl-tRNA synthetase | ATP + L-valine + tRNA(Val) => AMP + diphosphate + Val-tRNA(Val) | mitochondrion | 6.1.1.9 | VAS1 [A0A0L8RJQ5_SACEU] | -
amidase (No1) | 4-guanidinobutanamide + H2O + 0.00023148 prot_A0A0L8RE07 => 4-guanidinobutanoic acid + ammonium | cytoplasm | - | HER2 [A0A0L8RE07_SACEU] | -
lysyl-tRNA synthetase (No1) | ATP + L-lysine + tRNA(Lys) + 4.7893e-05 prot_A0A0L8RMV8 => AMP + diphosphate + Lys-tRNA(Lys) | cytoplasm | - | KRS1 [A0A0L8RMV8_SACEU] | -
lysyl-tRNA synthetase (No1) | ATP [mitochondrion] + L-lysine [mitochondrion] + tRNA(Lys) [mitochondrion] + 4.7893e-05 prot_A0A0L8RCC0 [cytoplasm] => AMP [mitochondrion] + diphosphate [mitochondrion] + Lys-tRNA(Lys) [mitochondrion] | several | - | MSK1 [A0A0L8RCC0_SACEU] | -
tyrosyl-tRNA synthetase (No1) | ATP + L-tyrosine + tRNA(Tyr) + 6.0386e-05 prot_A0A0L8RK24 => AMP + diphosphate + Tyr-tRNA(Tyr) | cytoplasm | - | TYS1 [A0A0L8RK24_SACEU] | -
tyrosyl-tRNA synthetase (No1) | ATP [mitochondrion] + L-tyrosine [mitochondrion] + tRNA(Tyr) [mitochondrion] + 6.0386e-05 prot_A0A0L8RAK1 [cytoplasm] => AMP [mitochondrion] + diphosphate [mitochondrion] + Tyr-tRNA(Tyr) [mitochondrion] | several | - | MSY1 [A0A0L8RAK1_SACEU] | -

Subsystem: Aminoacyl-tRNA biosynthesis